Organism: Caenorhabditis elegans

Reactions catalysed
Adenosine triphosphate + Sulfate => Adenosine phosphosulfate + Pyrophosphate
Adenosine triphosphate + Adenosine phosphosulfate => Adenosine diphosphate + Phosphoadenosine phosphosulfate

Enzyme or complex: Bifunctional 3'-phosphoadenosine 5'-phosphosulfate synthase 2 (3'-Phosphoadenosine 5'-Phosphosulfate Synthetase, pps-1, UniProt Q22501)